Organism: Prunus mume
Source: PlantRegMap
Method: promoter motif matches that lie in conserved elements or pass the FunTFBS conservation filter

Targets with a functional binding site (FunTFBS) (139):
LOC103318576, LOC103318613, LOC103319080, LOC103319352, LOC103319426, LOC103319645, LOC103319689, LOC103319741, LOC103319864, LOC103319945, LOC103320041, LOC103320097, LOC103320399, LOC103320588, LOC103320604, LOC103320706, LOC103320954, LOC103321287, LOC103321494, LOC103321616, LOC103322046, LOC103322114, LOC103322569, LOC103322573, LOC103322663,
LOC103322770, LOC103323322, LOC103323949, LOC103324351, LOC103324462, LOC103325093, LOC103325642, LOC103325661, LOC103325899, LOC103326112, LOC103326850, LOC103326868, LOC103326871, LOC103327114, LOC103327116, LOC103327135, LOC103327347, LOC103327476, LOC103327558, LOC103327661, LOC103327692, LOC103327936, LOC103328064, LOC103328125, LOC103328655,
LOC103328744, LOC103328787, LOC103328841, LOC103329296, LOC103329302, LOC103329329, LOC103329330, LOC103329479, LOC103329640, LOC103329998, LOC103330343, LOC103330344, LOC103330557, LOC103330592, LOC103330658, LOC103330711, LOC103331205, LOC103331210, LOC103331651, LOC103331857, LOC103332021, LOC103332024, LOC103332168, LOC103332265, LOC103332494,
LOC103332706, LOC103332744, LOC103332794, LOC103332839, LOC103333049, LOC103333075, LOC103333583, LOC103333816, LOC103333912, LOC103333930, LOC103334279, LOC103334505, LOC103334615, LOC103335637, LOC103335685, LOC103335805, LOC103336030, LOC103336084, LOC103336302, LOC103336380, LOC103336853, LOC103337086, LOC103337219, LOC103337453, LOC103337743,
LOC103338211, LOC103338286, LOC103338288, LOC103338665, LOC103338739, LOC103339669, LOC103339928, LOC103339995, LOC103340074, LOC103340156, LOC103340194, LOC103340524, LOC103340573, LOC103340727, LOC103340817, LOC103340866, LOC103340902, LOC103341303, LOC103341530, LOC103341548, LOC103341762, LOC103341825, LOC103342463, LOC103342838, LOC103342976,
LOC103343195, LOC103343491, LOC103343816, LOC103343958, LOC103344036, LOC107880237, LOC107880905, LOC107881078, LOC107881154, LOC107881156, LOC107881465, LOC107881744, TRNAF-GAA, TRNAL-UAG

Targets with a motif in a conserved element (244):
LOC103338884, LOC103327807, LOC103319844, LOC103326349, LOC103324990, LOC103321595, LOC103340192, LOC103320446, LOC103342114, LOC103331525, LOC103343069, TRNAV-AAC, LOC103342933, LOC103341319, LOC103337900, LOC103337224, LOC103320417, LOC103341602, LOC103339007, LOC103330673, LOC103322030, LOC103323769, LOC103333745, LOC103325946, LOC103319089,
LOC103324739, LOC103319058, LOC103331233, LOC103324953, LOC103322620, LOC103333305, LOC103343026, LOC103321338, LOC103320301, LOC103334306, LOC103322876, LOC103330542, LOC103331684, LOC103327613, LOC103325563, TRNAW-CCA, LOC103333851, LOC103330092, LOC103336848, LOC103326879, LOC103320941, LOC103337052, LOC103337084, LOC103321720, LOC103329882,
LOC103325261, LOC103334241, LOC103334870, LOC103323406, TRNAK-CUU, LOC103335962, LOC103338773, LOC103339324, LOC103327747, LOC103320864, LOC107881578, LOC103322887, LOC103322089, LOC103323008, LOC103321000, LOC103320881, LOC103319773, LOC103333967, LOC103319300, LOC103339683, LOC103330556, LOC103343950, LOC103338381, LOC103322031, LOC103324516,
LOC103338641, LOC103321729, LOC103322908, LOC103323183, LOC103343607, LOC103331571, LOC103329925, LOC103338819, LOC103341291, LOC103344598, LOC103320627, LOC107881675, LOC103328388, LOC103341495, LOC103332658, LOC103319887, LOC103329250, LOC103329892, LOC103327921, LOC103342442, LOC103332034, TRNAR-CCU, LOC103339939, LOC103321856, LOC103325543,
LOC103326196, LOC103342529, LOC103336842, TRNAG-GCC, LOC107880929, LOC103326957, LOC103334697, LOC103341348, LOC103323956, LOC103318874, LOC103338090, LOC103329407, LOC103340551, LOC103336658, LOC103320026, LOC103334872, LOC103333339, TRNAK-UUU, LOC103331107, LOC103342512, LOC103334495, LOC103324470, LOC103327611, LOC103331239, LOC103331308,
LOC103322090, LOC103337763, LOC103320846, LOC103319774, LOC103332674, LOC103327228, LOC103338216, LOC103339672, LOC103332030, TRNAN-GUU, LOC107880547, LOC103331791, LOC103338421, LOC107881613, LOC103323931, LOC103321517, LOC103324129, LOC103329502, LOC103332699, LOC107881947, LOC103339657, LOC103330359, LOC103330179, LOC103326281, LOC103330852,
LOC103327864, LOC103329779, LOC107881573, LOC103336876, LOC103329276, LOC103329873, LOC103338690, LOC103337391, LOC103330858, LOC103327702, LOC103332751, LOC103324950, LOC103324268, LOC107880981, LOC103338876, LOC103329039, LOC103322640, LOC103332347, LOC103330512, LOC103343626, LOC103342385, LOC103328000, LOC103330052, LOC103320393, LOC103320092,
LOC103318851, LOC103330293, LOC103325319, LOC103329871, LOC103340402, LOC103339662, LOC103334421, LOC103324892, LOC103319148, LOC103319657, LOC103337158, LOC103344006, LOC103342703, LOC103325385, LOC103331333, LOC103321401, LOC103333966, LOC103325845, LOC103342968, LOC103319947, LOC103329351, LOC103337355, LOC103342333, LOC103340963, LOC103341343,
LOC103337511, LOC103337696, LOC103340889, LOC103338137, LOC103330849, LOC103330213, LOC103336854, LOC103336630, LOC103337233, LOC103318963, LOC103334095, LOC103338875, LOC103330474, LOC103325555, LOC103330549, LOC103326471, LOC103338112, LOC103336649, LOC103337666, LOC103342938, LOC103331030, LOC103325538, LOC103343419, LOC103340231, LOC103323671,
LOC103334824, LOC103323698, LOC103342606, LOC103332602, LOC103320611, LOC103332521, LOC103333331, LOC103338058, LOC103338864, LOC103343933, LOC103332262, LOC103334117, LOC103335487, LOC103329690, LOC103338425, LOC103321645, LOC103319424, TRNAE-CUC, LOC103337273

Regulon: LOC103318529 targets
Product: ethylene-responsive transcription factor ERN1
